One subsystem of Roseitalea-porphyridii (paromita98/RECONSTRUCTION-OF-GENOME-SCALE-METABOLIC-MODEL), a genome-scale metabolic model of Roseitalea porphyridii: 3 reactions and 1 gene.

1. polyphosphate kinase, EC 2.7.4.1
   PPi + ATP <-> ADP + Triphosphate  (cytosol)
   Genes: NZ_CP036532_1_1370922_1372994

2. Guanosine 3'-diphosphate 5'-triphosphate 5'-phosphohydrolase, EC 3.6.1.11
   H2O + Guanosine 5'-triphosphate,3'-diphosphate -> Phosphate + H+ + Guanosine 3',5'-bis(diphosphate)  (cytosol)

3. polyphosphate kinase, EC 2.7.4.1
   Phosphate + ATP -> PPi + ADP  (cytosol)
   Genes: NZ_CP036532_1_1370922_1372994

Subsystem: polyphosphate metabolism